Organism: Clostridium botulinum A ATCC 3502, genome GCF_000063585.1 (Clostridia); 10 of 11 orthologous groups of one pathway present.

- PrsA, Phosphoribosylpyrophosphate synthetase (COG0462; EC 2.7.6.1): CBO_RS17620 (WP_003359343.1, 319 aa)
- HisG, ATP phosphoribosyltransferase (COG0040; EC 2.4.2.17): CBO_RS07755 (WP_003358779.1, 212 aa)
- HisI2, Phosphoribosyl-ATP pyrophosphohydrolase (COG0140; EC 3.6.1.31): CBO_RS07795 (WP_011949117.1, 110 aa)
- HisI1, Phosphoribosyl-AMP cyclohydrolase (COG0139; EC 3.5.4.19): CBO_RS07790 (WP_003397763.1, 110 aa)
- HisA, Phosphoribosylformimino-5-aminoimidazole carboxamide ribonucleotide (ProFAR) isomerase (COG0106; EC 5.3.1.16): CBO_RS07775 (WP_011949114.1, 242 aa)
- HisF, Imidazole glycerol-phosphate, synthase subunit (COG0107; EC 4.3.2.10): CBO_RS07785 (WP_011949116.1, 253 aa)
- HisH, Imidazole glycerol-phosphate synthase, glutamine amidotransferase subunit (COG0118; EC 4.3.2.10): CBO_RS07770 (WP_011949113.1, 201 aa)
- HisB2, Imidazole glycerol-phosphate dehydratase (COG0131; EC 4.2.1.19): CBO_RS07765 (WP_011949112.1, 196 aa)
- HIS2, Histidinol phosphatase, PHP family (COG1387; EC 3.1.3.15): CBO_RS12595 (WP_011986889.1, 255 aa), CBO_RS16710 (WP_012048308.1, 243 aa)
- HisD, Histidinol dehydrogenase (COG0141; EC 1.1.1.23): CBO_RS07760 (WP_011949111.1, 434 aa)
Not found in this genome: HisB1/GmhB (COG0241)

Pathway or system: Histidine biosynthesis.
